Pathway: Biosynthesis of various antibiotics - Sinorhizobium chiapasense
KEGG pathway schp00998
Organism: Sinorhizobium chiapasense (Prokaryotes > Bacteria > Alphaproteobacteria > Sinorhizobium)
Genes are placed on KEGG's reference pathway by orthology. The organism may not use every step.
Class: Metabolism > Biosynthesis of other secondary metabolites

Reactions:
  Anthraniloyl-CoA => 2-Methylquinolin-4-ol. Anthraniloyl-CoA + 2 Malonyl-CoA <=> 2-Methylquinolin-4-ol + 3 CO2 + 3 CoA (R12049, EC 2.3.1.-). Catalysed by acyl carrier protein: RB548_04850.
  Phosphoenolpyruvate <=> 3-Phosphonopyruvate (R00661, EC 5.4.2.9). Catalysed by phosphoenolpyruvate phosphomutase: aepX (RB548_24275).
